# RNA degradation - Candidatus Wolfebacteria bacterium GW2011_GWB1_47_1
KEGG pathway pwo03018
Organism: Candidatus Wolfebacteria bacterium GW2011_GWB1_47_1 (Prokaryotes > Bacteria > Bacteria incertae sedis > Bacteria candidate phyla)
Genes are placed on KEGG's reference pathway by orthology. The organism may not use every step.
Only part of this genome's gene assignments is listed here.
Class: Genetic Information Processing > Folding, sorting and degradation

The correct processing, quality control and turnover of cellular RNA molecules are critical to many aspects in the expression of genetic information. In eukaryotes, two major pathways of mRNA decay exist and both pathways are initiated by poly(A) shortening of the mRNA. In the 5' to 3' pathway, this is followed by decapping which then permits the 5' to 3' exonucleolytic degradation of transcripts. In the 3' to 5' pathway, the exosome, a large multisubunit complex, plays a key role. The exosome exists in archaeal cells, too. In bacteria, endoribonuclease E, a key enzyme involved in RNA decay and processing, organizes a protein complex called degradosome. RNase E or R interacts with the phosphate-dependent exoribonuclease polynucleotide phosphorylase, DEAD-box helicases, and additional factors in the RNA-degrading complex.

## Genes
* pnpA (UX70_C0001G0290): polynucleotide phosphorylase, polyribonucleotide nucleotidyltransferase [K00962; EC 2.7.7.8]
* UX70_C0001G0358: enolase, enolase [K01689; EC 4.2.1.11]
* groEL (UX70_C0001G0872): chaperonin GroEL, chaperonin GroEL [K04077; EC 5.6.1.7]
* UX70_C0001G0754: DEAD/DEAH box helicase, ATP-dependent RNA helicase RhlE [K11927; EC 5.6.2.7]
